NAD(+) biosynthesis in candidate division MSBL1 archaeon SCGC-AAA261C02

Class: Cofactor biosynthesis. Proteins placed by automatic annotation (unreviewed entries).

Sub-pathway: NAD(+) from nicotinamide D-ribonucleotide
Step 1 of 1: nicotinamide-nucleotide adenylyltransferase (EC 2.7.7.1). Genes: AKJ42_03235 (A0A133UYZ0)
  beta-nicotinamide D-ribonucleotide + ATP + H(+) = diphosphate + NAD(+) [RHEA:21360]

Sub-pathway: nicotinate D-ribonucleotide from nicotinate
Step 1 of 1: nicotinate phosphoribosyltransferase (EC 6.3.4.21). Genes: AKJ42_00070 (A0A133V2C7)
  5-phospho-alpha-D-ribose 1-diphosphate + nicotinate + ATP + H2O = nicotinate beta-D-ribonucleotide + ADP + phosphate + diphosphate [RHEA:36163]

Sub-pathway: quinolinate from iminoaspartate
Step 1 of 1: quinolinate synthase (EC 2.5.1.72). Genes: nadA (AKJ42_03450, A0A133UYJ9)
  iminosuccinate + dihydroxyacetone phosphate = quinolinate + phosphate + 2 H2O + H(+) [RHEA:25888]

Sub-pathway: nicotinate D-ribonucleotide from quinolinate
Step 1 of 1: nicotinate-nucleotide diphosphorylase (carboxylating) (EC 2.4.2.19). Genes: AKJ42_03445 (A0A133UYM7)
  nicotinate beta-D-ribonucleotide + CO2 + diphosphate = quinolinate + 5-phospho-alpha-D-ribose 1-diphosphate + 2 H(+) [RHEA:12733]
